1-deoxy-D-xylulose 5-phosphate biosynthesis in Corynebacterium lowii

Class: Metabolic intermediate biosynthesis. Proteins placed by automatic annotation (unreviewed entries).

Sub-pathway: 1-deoxy-D-xylulose 5-phosphate from D-glyceraldehyde 3-phosphate and pyruvate
Step 1 of 1: 1-deoxy-D-xylulose-5-phosphate synthase (EC 2.2.1.7). Genes: dxs (Clow_00726, A0A0Q0YVV4)
  D-glyceraldehyde 3-phosphate + pyruvate + H(+) = 1-deoxy-D-xylulose 5-phosphate + CO2 [RHEA:12605]
